Sulfur metabolism - Desertifilum tharense
KEGG pathway dtb00920
Organism: Desertifilum tharense (Prokaryotes > Bacteria > Cyanobacteriota > Desertifilum)
The steps and any description are KEGG's general ones. This genome's genes are matched to them by orthology.
Only part of this genome's gene assignments is listed here.
Class: Metabolism > Energy metabolism

Sulfur is an essential element for life and the metabolism of organic sulfur compounds plays an important role in the global sulfur cycle. Sulfur occurs in various oxidation states ranging from +6 in sulfate to -2 in sulfide (H2S). Sulfate reduction can occur in both an energy consuming assimilatory pathway and an energy producing dissimilatory pathway. The assimilatory pathway, which is found in a wide range of organisms, produces reduced sulfur compounds for the biosynthesis of S-containing amino acids and does not lead to direct excretion of sulfide. In the dissimilatory pathway, which is restricted to obligatory anaerobic bacterial and archaeal lineages, sulfate (or sulfur) is the terminal electron acceptor of the respiratory chain producing large quantities of inorganic sulfide. Both pathways start from the activation of sulfate by reaction with ATP to form adenylyl sulfate (APS). In the assimilatory pathway APS is converted to 3'-phosphoadenylyl sulfate (PAPS) and then reduced to sulfite, and sulfite is further reduced to sulfide by the assimilatory sulfite reductase. In the dissimilatory pathway APS is directly reduced to sulfite, and sulfite is further reduced to sulfide by the dissimilatory sulfite reductase. The capacity for oxidation of sulfur is quite widespread among bacteria and archaea, comprising phototrophs and chemolithoautotrophs. The SOX (sulfur-oxidation) system is a well-known sulfur oxidation pathway and is found in both photosynthetic and non-photosynthetic sulfur-oxidizing bacteria. Green sulfur bacteria and purple sulfur bacteria carry out anoxygenic photosynthesis with reduced sulfur compounds such as sulfide and elemental sulfur, as well as thiosulfate (in some species with the SOX system), as the electron donor for photoautotrophic growth. In some chemolithoautotrophic sulfur oxidizers (such as Thiobacillus denitrificans), it has been suggested that dissimilatory sulfur reduction enzymes operate in the reverse direction, forming a sulfur oxidation pathway from sulfite to APS and then to sulfate.

## Reactions
3'-Phosphoadenylyl sulfate => Sulfite. Thioredoxin + 3'-Phosphoadenylyl sulfate <=> Thioredoxin disulfide + Sulfite + Adenosine 3',5'-bisphosphate (R02021, EC 1.8.4.8). Catalysed by phosphoadenosine phosphosulfate reductase: cysH (BH720_033540).
Alkanesulfonate => Sulfite. Alkanesulfonate + Reduced FMN + Oxygen <=> Aldehyde + FMN + Sulfite + H2O (R07210, EC 1.14.14.5). Catalysed by FMN reductase: ssuE (BH720_010135).
Methanesulfonic acid => Sulfite. Methanesulfonic acid + Reduced FMN + Oxygen <=> FMN + Sulfite + H2O + Formaldehyde (R10206, EC 1.14.14.34, 1.14.14.5). Catalysed by FMN reductase: ssuE.

## Other genes on the map
cysT (BH720_035895): sulfate/thiosulfate transport system permease protein [K02046]
BH720_035890: sulfate ABC transporter substrate-binding protein [K23163]
